Mismatch repair - Symphalangus syndactylus (siamang)
KEGG pathway ssyn03430
Organism: Symphalangus syndactylus (siamang) (Eukaryotes > Animals > Mammals > Primates)
Derived from the reference map by orthology, which does not show that the pathway is active here.
Class: Genetic Information Processing > Replication and repair

Genes:
- POLD1 (129460934): DNA polymerase delta subunit 1 [K02327; EC 2.7.7.7]
- POLD2 (129489971): DNA polymerase delta subunit 2 [K02328]
- 129459418: single-strand DNA-binding protein [K03111]
- 129469793: single-strand DNA-binding protein [K03111]
- SSBP1 (129485098): single-strand DNA-binding protein [K03111]
- POLD3 (129484619): DNA polymerase delta subunit 3 [K03504]
- POLD4 (129478195): DNA polymerase delta subunit 4 [K03505]
- PCNA (129474891): proliferating cell nuclear antigen [K04802]
- 129475298: proliferating cell nuclear antigen [K04802]
- RPA1 (129470543): replication factor A1 [K07466]
- MLH1 (129484775): DNA mismatch repair protein MLH1 [K08734]
- MSH2 (129461633): DNA mismatch repair protein MSH2 [K08735]
- MSH3 (129492846): DNA mismatch repair protein MSH3 [K08736]
- MSH6 (129461631): DNA mismatch repair protein MSH6 [K08737]
- MLH3 (129487643): DNA mismatch repair protein MLH3 [K08739]
- RPA2 (129472023): replication factor A2 [K10739]
- RPA3 (129479465): replication factor A3 [K10740]
- RPA4 (129476470): replication factor A4 [K10741]
- EXO1 (129458866): exonuclease 1 [K10746; EC 3.1.-.-]
- LIG1 (129459270): DNA ligase 1 [K10747; EC 6.5.1.1, 6.5.1.6, 6.5.1.7]
- RFC1 (129464778): replication factor C subunit 1 [K10754]
- RFC2 (129489767): replication factor C subunit 2/4 [K10755]
- RFC4 (134732979): replication factor C subunit 2/4 [K10755]
- RFC5 (129459201): replication factor C subunit 3/5 [K10756]
- RFC3 (129463515): replication factor C subunit 3/5 [K10756]
- PMS2 (129489555): DNA mismatch repair protein PMS2 [K10858]
